# Proteasome - Glycine soja (wild soybean)
KEGG pathway gsj03050
Organism: Glycine soja (wild soybean) (Eukaryotes > Plants > Eudicots > Pea family)
Genes are placed on KEGG's reference pathway by orthology. The organism may not use every step.
Class: Genetic Information Processing > Folding, sorting and degradation

The proteasome is a protein-destroying apparatus involved in many essential cellular functions, such as regulation of cell cycle, cell differentiation, signal transduction pathways, antigen processing for appropriate immune responses, stress signaling, inflammatory responses, and apoptosis. It is capable of degrading a variety of cellular proteins in a rapid and timely fashion and most substrate proteins are modified by ubiquitin before their degradation by the proteasome. The proteasome is a large protein complex consisting of a proteolytic core called the 20S particle and ancillary factors that regulate its activity in various ways. The most common form is the 26S proteasome containing one 20S core particle and two 19S regulatory particles that enable the proteasome to degrade ubiquitinated proteins by an ATP-dependent mechanism. Another form is the immunoproteasome containing two 11S regulatory particles, PA28 alpha and PA28 beta, which are induced by interferon gamma under the conditions of intensified immune response. Other regulatory particles include PA28 gamma and PA200. Although PA28 gamma also belongs to a family of activators of the 20S proteasome, it is localized within the nucleus and forms a homoheptamer. PA28 gamma has been implicated in the regulation of cell cycle progression and apoptosis. PA200 has been identified as a large nuclear protein that stimulates proteasomal hydrolysis of peptides.

Genes
* 114408549: probable 26S proteasome non-ATPase regulatory subunit 3 [K03033]
* 114414568: probable 26S proteasome non-ATPase regulatory subunit 3 [K03033]
* 114394063: probable 26S proteasome non-ATPase regulatory subunit 3 [K03033]
* 114385134: probable 26S proteasome non-ATPase regulatory subunit 3 [K03033]
* 114416738: probable 26S proteasome regulatory subunit p27 [K06693]
* 114404363: probable 26S proteasome regulatory subunit p27 isoform X1 [K06693]
* 114413188: 26S proteasome non-ATPase regulatory subunit 12 homolog A [K03035]
* 114410131: 26S proteasome non-ATPase regulatory subunit 12 homolog A-like isoform X1 [K03035]
* 114415735: 26S proteasome non-ATPase regulatory subunit 12 homolog A-like [K03035]
* 114421934: 26S proteasome non-ATPase regulatory subunit 12 homolog A-like [K03035]
* 114409067: 26S proteasome non-ATPase regulatory subunit 11 homolog [K03036]
* 114415091: 26S proteasome non-ATPase regulatory subunit 11 homolog [K03036]
* 114393395: 26S proteasome non-ATPase regulatory subunit 11 homolog [K03036]
* 114412027: 26S proteasome non-ATPase regulatory subunit 6 homolog [K03037]
* 114412030: 26S proteasome non-ATPase regulatory subunit 6 homolog [K03037]
* 114393925: 26S proteasome non-ATPase regulatory subunit 6 homolog [K03037]
* 114403576: 26S proteasome non-ATPase regulatory subunit 7 homolog A-like [K03038]
* 114397601: 26S proteasome non-ATPase regulatory subunit 7 homolog A-like [K03038]
* 114382605: 26S proteasome non-ATPase regulatory subunit 7 homolog A [K03038]
* 114408057: 26S proteasome non-ATPase regulatory subunit 13 homolog A-like [K03039]
* 114368991: 26S proteasome non-ATPase regulatory subunit 13 homolog A [K03039]
* 114393163: 26S proteasome non-ATPase regulatory subunit 14 homolog [K03030]
* 114376262: 26S proteasome non-ATPase regulatory subunit 14 homolog [K03030]
* 114385081: 26S proteasome non-ATPase regulatory subunit 14 homolog [K03030]
* 114388189: 26S proteasome non-ATPase regulatory subunit 14 homolog [K03030]
* 114412648: 26S proteasome non-ATPase regulatory subunit 8 homolog A-like [K03031]
* 114404926: 26S proteasome non-ATPase regulatory subunit 8 homolog A-like [K03031]
* 114421461: 26S proteasome non-ATPase regulatory subunit 8 homolog A-like [K03031]
* 114416461: protein DSS1 HOMOLOG ON CHROMOSOME V-like [K10881]
* 114404542: protein DSS1 HOMOLOG ON CHROMOSOME V-like [K10881]
* 114409816: protein DSS1 HOMOLOG ON CHROMOSOME V-like [K10881]
* 114419710: 26S proteasome non-ATPase regulatory subunit 4 homolog isoform X1 [K03029]
* 114391246: 26S proteasome non-ATPase regulatory subunit 4 homolog [K03029]
* 114381426: 26S proteasome non-ATPase regulatory subunit 4 homolog [K03029]
* 114377109: 26S proteasome non-ATPase regulatory subunit 4 homolog [K03029]
* 114379692: 26S proteasome non-ATPase regulatory subunit 2 homolog A-like [K03028]
* 114417177: 26S proteasome non-ATPase regulatory subunit 2 homolog A [K03028]
* 114413688: 26S proteasome non-ATPase regulatory subunit 1 homolog A-like [K03032]
* 114421241: 26S proteasome non-ATPase regulatory subunit 1 homolog A-like [K03032]
* 114421103: 26S proteasome regulatory subunit RPN13-like isoform X1 [K06691]
* 114413492: 26S proteasome regulatory subunit RPN13-like [K06691]
* 114418231: 26S proteasome regulatory subunit 7 [K03061]
* 114400427: 26S proteasome regulatory subunit 7-like isoform X1 [K03061]
* 114407859: 26S proteasome regulatory subunit 7-like [K03061]
* 114390889: 26S proteasome regulatory subunit 7 [K03061]
* 114406991: 26S proteasome regulatory subunit 4 homolog A-like [K03062]
* 114400038: 26S proteasome regulatory subunit 4 homolog A-like [K03062]
* 114371059: 26S proteasome regulatory subunit 4 homolog A [K03062]
* 114381268: 26S proteasome regulatory subunit 4 homolog A-like [K03062]
* 114417877: 26S proteasome regulatory subunit 8 homolog A-like [K03066]
* 114422544: 26S proteasome regulatory subunit 8 homolog A [K03066]
* 114408622: 26S proteasome regulatory subunit 10B homolog A [K03064]
* 114414633: 26S proteasome regulatory subunit 10B homolog A [K03064]
* 114414045: 26S proteasome regulatory subunit 10B homolog A-like [K03064]
* 114385350: 26S proteasome regulatory subunit 10B homolog A-like [K03064]
* 114392586: 26S proteasome regulatory subunit 10B homolog A-like [K03064]
* 114407581: uncharacterized protein LOC114407581 isoform X1 [K03065]
* 114403151: 26S proteasome regulatory subunit 6A homolog [K03065]
* 114372184: 26S proteasome regulatory subunit 6A homolog [K03065]
* 114395972: 26S proteasome regulatory subunit 6B homolog [K03063]
* 114376852: 26S proteasome regulatory subunit 6B homolog [K03063]
* 114376853: 26S proteasome regulatory subunit 6B homolog [K03063]
* 114423592: proteasome activator subunit 4-like [K06699]
* 114395866: proteasome activator subunit 4-like [K06699]
* 114416935: proteasome subunit alpha type-6 [K02730; EC 3.4.25.1]
* 114380180: proteasome subunit alpha type-6-like [K02730; EC 3.4.25.1]
* 114415128: proteasome subunit alpha type-2-A-like [K02726; EC 3.4.25.1]
* 114406225: proteasome subunit alpha type-2-A-like [K02726; EC 3.4.25.1]
* 114422090: proteasome subunit alpha type-2-A isoform X1 [K02726; EC 3.4.25.1]
* 114388270: proteasome subunit alpha type-2-A-like [K02726; EC 3.4.25.1]
* 114419121: proteasome subunit alpha type-4-like [K02728; EC 3.4.25.1]
* 114397680: proteasome subunit alpha type-4-like [K02728; EC 3.4.25.1]
* 114406080: proteasome subunit alpha type-4 [K02728; EC 3.4.25.1]
* 114416434: proteasome subunit alpha type-4 [K02728; EC 3.4.25.1]
* 114390552: proteasome subunit alpha type-7 [K02731; EC 3.4.25.1]
* 114381386: proteasome subunit alpha type-7-like [K02731; EC 3.4.25.1]
* 114401447: proteasome subunit alpha type-5-like [K02729; EC 3.4.25.1]
* 114372685: proteasome subunit alpha type-5-like [K02729; EC 3.4.25.1]
* 114369230: proteasome subunit alpha type-5 [K02729; EC 3.4.25.1]
* 114378541: proteasome subunit alpha type-5-like [K02729; EC 3.4.25.1]
* 114384924: proteasome subunit alpha type-1-B-like [K02725; EC 3.4.25.1]
* 114393894: proteasome subunit alpha type-1-A-like [K02725; EC 3.4.25.1]
* 114368677: proteasome subunit alpha type-1-B-like [K02725; EC 3.4.25.1]
* 114412316: proteasome subunit alpha type-3 [K02727; EC 3.4.25.1]
* 114398159: proteasome subunit alpha type-3-like isoform X1 [K02727; EC 3.4.25.1]
* 114409060: proteasome subunit beta type-6 [K02738; EC 3.4.25.1]
* 114415083: proteasome subunit beta type-6-like [K02738; EC 3.4.25.1]
* 114403084: proteasome subunit beta type-7-B-like [K02739; EC 3.4.25.1]
* 114385514: proteasome subunit beta type-7-B [K02739; EC 3.4.25.1]
* 114410417: proteasome subunit beta type-3-A [K02735; EC 3.4.25.1]
* 114382941: proteasome subunit beta type-3-A-like [K02735; EC 3.4.25.1]
* 114382750: proteasome subunit beta type-3-A-like [K02735; EC 3.4.25.1]
* 114401255: proteasome subunit beta type-2-B-like [K02734; EC 3.4.25.1]
* 114369919: proteasome subunit beta type-2-B [K02734; EC 3.4.25.1]
* 114416225: proteasome subunit beta type-5 [K02737; EC 3.4.25.1]
* 114409936: proteasome subunit beta type-5-like [K02737; EC 3.4.25.1]
* 114423150: proteasome subunit beta type-1-like [K02732; EC 3.4.25.1]
* 114394763: proteasome subunit beta type-1 [K02732; EC 3.4.25.1]
* 114400796: proteasome subunit beta type-4 [K02736; EC 3.4.25.1]
* 114407676: proteasome subunit beta type-4-like [K02736; EC 3.4.25.1]
* 114424932: probable proteasome inhibitor [K06700]
* 114388592: probable proteasome inhibitor [K06700]
* 114378046: cyclin-B1-2-like [K11599]
* 114373110: cyclin-B1-2-like [K11599]

Related pathways
* Ubiquitin mediated proteolysis
